Amino Acid Metabolism in Cecembia lonarensis LW9
Subsystem of EMBL GEMs Cecembia lonarensis LW9, a genome-scale metabolic model of Cecembia lonarensis LW9. It holds 4 reactions and 4 genes.
The model file names no subsystems; reactions are grouped by the subsystem or pathway that their identifiers have in BiGG, VMH, KEGG or MetaCyc, so a group may be only a fragment of its pathway.

1. L-alanine dehydrogenase (ALAD_L), EC 1.4.1.1
   L-Alanine + H2O + Nicotinamide adenine dinucleotide → H+ + Nicotinamide adenine dinucleotide - reduced + Ammonium + Pyruvate  (cytosol)
   Genes: WP_009187074.1

2. PUTA3, EC 1.2.1.88
   L-Glutamate 5-semialdehyde + H2O + Nicotinamide adenine dinucleotide → L-Glutamate + 2 H+ + Nicotinamide adenine dinucleotide - reduced  (cytosol)
   Genes: WP_009185670.1

3. Ornithine transacetylase (ORNTAC), EC 2.3.1.35
   N2-Acetyl-L-ornithine + L-Glutamate ⇌ N-Acetyl-L-glutamate + Ornithine  (cytosol)
   Genes: WP_009183632.1 or WP_009185770.1

4. Phosphoserine:homoserine phosphotransferase (STPT1)
   L-Homoserine + O-Phospho-L-serine → O-Phospho-L-homoserine + L-Serine  (cytosol)